Organism: Carica papaya
Source: PlantRegMap
Method: promoter scan with the factor's binding motif, no further support

Genes with the motif in their promoter (80):
evm.TU.contig_30474, evm.TU.contig_34836, evm.TU.contig_35504, evm.TU.contig_43014, evm.TU.supercontig_0.87, evm.TU.supercontig_102.21, evm.TU.supercontig_104.4, evm.TU.supercontig_1040.2, evm.TU.supercontig_107.66, evm.TU.supercontig_107.99, evm.TU.supercontig_109.17, evm.TU.supercontig_112.42, evm.TU.supercontig_113.58, evm.TU.supercontig_120.2, evm.TU.supercontig_120.8, evm.TU.supercontig_1244.4, evm.TU.supercontig_127.39, evm.TU.supercontig_13.129, evm.TU.supercontig_1346.3, evm.TU.supercontig_136.46, evm.TU.supercontig_136.47, evm.TU.supercontig_14.198, evm.TU.supercontig_161.24, evm.TU.supercontig_162.14, evm.TU.supercontig_1651.1,
evm.TU.supercontig_169.28, evm.TU.supercontig_169.30, evm.TU.supercontig_17.197, evm.TU.supercontig_17.224, evm.TU.supercontig_1741.1, evm.TU.supercontig_18.122, evm.TU.supercontig_1802.1, evm.TU.supercontig_19.149, evm.TU.supercontig_19.155, evm.TU.supercontig_19.48, evm.TU.supercontig_2.313, evm.TU.supercontig_2.320, evm.TU.supercontig_21.19, evm.TU.supercontig_21.44, evm.TU.supercontig_232.8, evm.TU.supercontig_235.11, evm.TU.supercontig_235.13, evm.TU.supercontig_235.14, evm.TU.supercontig_26.29, evm.TU.supercontig_260.4, evm.TU.supercontig_27.103, evm.TU.supercontig_28.101, evm.TU.supercontig_28.150, evm.TU.supercontig_29.119, evm.TU.supercontig_29.120,
evm.TU.supercontig_29.16, evm.TU.supercontig_29.17, evm.TU.supercontig_29.75, evm.TU.supercontig_3.117, evm.TU.supercontig_3.352, evm.TU.supercontig_30.22, evm.TU.supercontig_30.96, evm.TU.supercontig_34.164, evm.TU.supercontig_37.188, evm.TU.supercontig_4.163, evm.TU.supercontig_45.49, evm.TU.supercontig_48.5, evm.TU.supercontig_487.5, evm.TU.supercontig_49.45, evm.TU.supercontig_49.46, evm.TU.supercontig_5.202, evm.TU.supercontig_55.186, evm.TU.supercontig_6.410, evm.TU.supercontig_7.193, evm.TU.supercontig_7.61, evm.TU.supercontig_72.16, evm.TU.supercontig_75.57, evm.TU.supercontig_79.47, evm.TU.supercontig_8.53, evm.TU.supercontig_8.81,
evm.TU.supercontig_85.73, gevm.TU.contig_26337.3, gevm.TU.contig_29962.2, gevm.TU.contig_31274.2, gevm.TU.contig_34179.2

Regulon: evm.TU.supercontig_6.98 targets
